L-proline biosynthesis in Desulfococcus multivorans DSM 2059

Class: Amino-acid biosynthesis. Proteins placed by automatic annotation (unreviewed entries).

Sub-pathway: L-glutamate 5-semialdehyde from L-glutamate
Step 1 of 2: glutamate 5-kinase (EC 2.7.2.11). Genes: proB (dsmv_3220, S7TDT4)
  L-glutamate + ATP = L-glutamyl 5-phosphate + ADP [RHEA:14877]
Step 2 of 2: glutamate-5-semialdehyde dehydrogenase (EC 1.2.1.41). Genes: proA (dsmv_3219, S7TE42)
  L-glutamate 5-semialdehyde + phosphate + NADP(+) = L-glutamyl 5-phosphate + NADPH + H(+) [RHEA:19541]

Sub-pathway: L-glutamate 5-semialdehyde from L-ornithine
Step 1 of 1: ornithine aminotransferase (EC 2.6.1.13). Genes: rocD (dsmv_2706, S7TPQ6)
  a 2-oxocarboxylate + L-ornithine = L-glutamate 5-semialdehyde + an L-alpha-amino acid [RHEA:13877]

Sub-pathway: L-proline from L-glutamate 5-semialdehyde
Step 1 of 1: pyrroline-5-carboxylate reductase (EC 1.5.1.2). Genes: proC (dsmv_0767, S7TFQ7)
  L-proline + NADP(+) = (S)-1-pyrroline-5-carboxylate + NADPH + 2 H(+) [RHEA:14109]
  L-proline + NAD(+) = (S)-1-pyrroline-5-carboxylate + NADH + 2 H(+) [RHEA:14105]
